Na+-translocating Fd:NADH oxidoreductase in Ewingella americana B6-1

Genome GCF_014233485.1 (Gammaproteobacteria); 6 of 6 orthologous groups present.

- RnfA, Na+-translocating ferredoxin:NAD+ oxidoreductase RNF, RnfA subunit (COG4657; EC 7.2.1.2): GXP68_RS10850 (WP_034790318.1, 193 aa)
- RnfB, Na+-translocating ferredoxin:NAD+ oxidoreductase RNF, RnfB subunit (COG2878; EC 7.2.1.2): GXP68_RS10855 (WP_034790317.1, 188 aa)
- RnfC, Na+-translocating ferredoxin:NAD+ oxidoreductase  RNF, RnfC subunit (COG4656; EC 7.2.1.2): GXP68_RS10860 (WP_185687792.1, 718 aa)
- RnfD, Na+-translocating ferredoxin:NAD+ oxidoreductase  RNF, RnfD subunit (COG4658; EC 7.2.1.2): GXP68_RS10865 (WP_185687793.1, 350 aa)
- RnfE, Na+-translocating ferredoxin:NAD+ oxidoreductase  RNF, RnfE subunit (COG4660; EC 7.2.1.2): GXP68_RS10875 (WP_185687794.1, 235 aa)
- RnfG, Na+-translocating ferredoxin:NAD+ oxidoreductase RNF, RnfG subunit (COG4659; EC 7.2.1.2): GXP68_RS10870 (WP_034790361.1, 210 aa)
